Chorismate biosynthesis in Saccharothrix australiensis

Class: Metabolic intermediate biosynthesis. Proteins placed by automatic annotation (unreviewed entries).

Sub-pathway: chorismate from D-erythrose 4-phosphate and phosphoenolpyruvate
Step 1 of 7: 3-deoxy-7-phosphoheptulonate synthase (EC 2.5.1.54). Genes: C8E97_1868 (A0A495VVC4), C8E97_3799 (A0A495W0C7), C8E97_4157 (A0A495W6Q9)
  D-erythrose 4-phosphate + phosphoenolpyruvate + H2O = 7-phospho-2-dehydro-3-deoxy-D-arabino-heptonate + phosphate [RHEA:14717]
Step 2 of 7: 3-dehydroquinate synthase (EC 4.2.3.4). Genes: aroB (C8E97_5112, A0A495W6Z3)
  7-phospho-2-dehydro-3-deoxy-D-arabino-heptonate = 3-dehydroquinate + phosphate [RHEA:21968]
Step 3 of 7: 3-dehydroquinate dehydratase (EC 4.2.1.10). Genes: aroQ (C8E97_5111, A0A495W431)
  3-dehydroquinate = 3-dehydroshikimate + H2O [RHEA:21096]
Step 5 of 7: shikimate kinase (EC 2.7.1.71). Genes: aroK (C8E97_5113, A0A495W4W4)
  shikimate + ATP = 3-phosphoshikimate + ADP + H(+) [RHEA:13121]
Step 6 of 7: 3-phosphoshikimate 1-carboxyvinyltransferase (EC 2.5.1.19). Genes: aroA (C8E97_6170, A0A495W8M3)
  3-phosphoshikimate + phosphoenolpyruvate = 5-O-(1-carboxyvinyl)-3-phosphoshikimate + phosphate [RHEA:21256]
Step 7 of 7: chorismate synthase (EC 4.2.3.5). Genes: aroC (C8E97_5114, A0A495W6H0)
  5-O-(1-carboxyvinyl)-3-phosphoshikimate = chorismate + phosphate [RHEA:21020]
